Chromatin organisation > DNA methylation > RNA-directed DNA methylation (RdDM) pathway > downstream SUVH-DNAJ methylation reader complex > chaperone component DNAJ1/2
Avicennia marina, MapMan bin assignment (PLAZA 5.0)

Identifier: 12.5.1.16.2
Parent bin: Chromatin organisation > DNA methylation > RNA-directed DNA methylation (RdDM) pathway > downstream SUVH-DNAJ methylation reader complex

Genes assigned to this bin (4):
- MSTRG.16615
- MSTRG.24427
- MSTRG.27815
- MSTRG.5283
